2490854.3 (emmamglass/ProbioticsAndWomensHealth): Glyoxylate and dicarboxylate metabolism
Organism: Prevotella koreensis
6 reactions and 13 genes.
The model file names no subsystems; reactions are grouped by the subsystem or pathway that their identifiers have in BiGG, VMH, KEGG or MetaCyc, so a group may be only a fragment of its pathway.
The model names genes by KEGG entries, such as pmz:HMPREF0659_A7196. These are probably homologs, not this organism's own genes.

reaction | equation | compartment | EC | gene rule | PMID
Phosphoglycolate Phosphatase, Glyoxysomal | 2-Phosphoglycolate + H2O => Glycolate + Phosphate | cytosol | 3.1.3.18 | pmz:HMPREF0659_A7196 or poc:NCTC13071_00428 or pfus:ADJ77_07625 | -
(S)-2-Hydroxy-Acid Oxidase | O2 + Glycolate => Glyoxalate + H2O2 | cytosol | 1.1.3.15 | dba:Dbac_1047 or lfb:C1X05_14505 | -
Aminomethyltransferase | NAD + Glycine + Tetrahydrofolate <=> NADH + CO2 + NH3 + 5-10-Methylenetetrahydrofolate | cytosol | 1.4.4.2, 1.8.1.4, 2.1.2.10 | peo:AS203_07190 or peo:AS203_07175 or pfus:ADJ77_08405 or peo:AS203_07195 or peo:AS203_07185 | -
(2S)-ethylmalonyl-CoA epimerase | Ethylmalonyl-CoA <=> (2R)-ethylmalonyl-CoA | cytosol | 5.1.99.1 | pru:PRU_1230 | -
Oxalate Decarboxylase | Oxalate + H+ => CO2 + Formate | cytosol | 4.1.1.2 | chz:CHSO_3365 | -
Nad+ Oxidoreductase | NAD + Formate => NADH + CO2 | cytosol | 1.17.1.9, 1.2.1.2 | rom:EI983_05135 | -

Genes: pmz:HMPREF0659_A7196, poc:NCTC13071_00428, pfus:ADJ77_07625, dba:Dbac_1047, lfb:C1X05_14505, peo:AS203_07190, peo:AS203_07175, pfus:ADJ77_08405, peo:AS203_07195, peo:AS203_07185, pru:PRU_1230, chz:CHSO_3365, rom:EI983_05135